C5-Branched dibasic acid metabolism - Lentibacillus sp. CBA3610
KEGG pathway lex00660
Organism: Lentibacillus sp. CBA3610 (Prokaryotes > Bacteria > Bacilli > Lentibacillus)
Projected from a reference pathway through KEGG orthologs, so not all of it need apply to this organism.
Only part of this genome's gene assignments is listed here.
Class: Metabolism > Carbohydrate metabolism

## Isoleucine biosynthesis, pyruvate => 2-oxobutanoate (module M00535, partly present)
1. Pyruvate => (R)-2-Methylmalate. Reaction R07399.
2. (R)-2-Methylmalate <=> 2-Methylmaleate. (R)-2-Methylmalate <=> 2-Methylmaleate + H2O (R03896, EC 4.2.1.35). Catalysed by 3-isopropylmalate/(R)-2-methylmalate dehydratase large subunit: leuC (Len3610_11155); 3-isopropylmalate/(R)-2-methylmalate dehydratase small subunit: leuD (Len3610_11150).
3. 2-Methylmaleate <=> D-erythro-3-Methylmalate. 2-Methylmaleate + H2O <=> D-erythro-3-Methylmalate (R03898, EC 4.2.1.35). Catalysed by 3-isopropylmalate/(R)-2-methylmalate dehydratase large subunit: leuC; 3-isopropylmalate/(R)-2-methylmalate dehydratase small subunit: leuD.
4. D-erythro-3-Methylmalate <=> 2-Oxobutanoate. 2-Oxobutanoate + CO2 + NADH + H+ <=> D-erythro-3-Methylmalate + NAD+ (R00994, EC 1.1.1.85). Catalysed by 3-isopropylmalate dehydrogenase: leuB (Len3610_11160).

## Further reactions
* Pyruvate => (S)-2-Acetolactate. (S)-2-Acetolactate + CO2 <=> 2 Pyruvate (R00226, EC 2.2.1.6). Catalysed by acetolactate synthase I/II/III large subunit: Len3610_20005; acetolactate synthase I/III small subunit: ilvN (Len3610_11175).
* Itaconate <=> Itaconyl-CoA. ATP + Itaconate + CoA <=> ADP + Orthophosphate + Itaconyl-CoA (R02404, EC 6.2.1.5). Catalysed by succinyl-CoA synthetase alpha subunit: Len3610_00520, sucD (Len3610_04820).
